One subsystem of AGORA2 Photobacterium leiognathi subsp mandapamensis svers11, a genome-scale metabolic model of Photobacterium leiognathi subsp mandapamensis svers11, version 2.01: 3 reactions and 4 genes.
Reactions are grouped by the subsystem they have in other AGORA2 strains.

1. arabinose-5-phosphate isomerase, EC 5.3.1.13
   D-ribulose 5-phosphate(2-) <=> D-Arabinose 5-phosphate  (cytoplasm)
   Genes: Photobacterium_leiognathi_subsp_mandapamensis_svers11__.RAST.CDS.1894

2. 2-dehydro-3-deoxygluconokinase, EC 2.7.1.178, 2.7.1.45
   2-Dehydro-3-deoxy-D-gluconate + ATP => 2-Dehydro-3-deoxy-D-gluconate 6-phosphate + ADP + H+  (cytoplasm)
   Genes: Photobacterium_leiognathi_subsp_mandapamensis_svers11__.RAST.CDS.2588 or Photobacterium_leiognathi_subsp_mandapamensis_svers11__.RAST.CDS.1415

3. L-ribulose-phosphate 4-epimerase, EC 5.1.3.4
   L-Ribulose 5-phosphate <=> D-xylulose 5-phosphate(2-)  (cytoplasm)
   Genes: Photobacterium_leiognathi_subsp_mandapamensis_svers11__.RAST.CDS.2573

Subsystem: Pentose and glucuronate interconversions